Organism: Sphingobacterium gobiense. Proteins placed by automatic annotation (unreviewed entries).

Sub-pathway: phosphatidylethanolamine from CDP-diacylglycerol
Step 2 of 2: phosphatidylserine decarboxylase (EC 4.1.1.65). Genes: psd (C5749_16410, A0A2S9JFZ8)
  a 1,2-diacyl-sn-glycero-3-phospho-L-serine + H(+) = a 1,2-diacyl-sn-glycero-3-phosphoethanolamine + CO2 [RHEA:20828]

Not placed at a step:
Other members. Genes: C5749_08260 (A0A2S9JV74)

Pathway: phosphatidylethanolamine biosynthesis (phospholipid metabolism) in Sphingobacterium gobiense.
